CDP-diacylglycerol biosynthesis in Penicillium brasilianum

Class: Phospholipid metabolism. Proteins placed by automatic annotation (unreviewed entries).

Sub-pathway: CDP-diacylglycerol from sn-glycerol 3-phosphate
Step 3 of 3: phosphatidate cytidylyltransferase (EC 2.7.7.41). Genes: PMG11_00922 (A0A0F7TCY6)
  a 1,2-diacyl-sn-glycero-3-phosphate + CTP + H(+) = a CDP-1,2-diacyl-sn-glycerol + diphosphate [RHEA:16229]

Not placed at a step:
Other members. Genes: PMG11_03993 (A0A0F7VBI3)
